Lipid metabolism > lipid A biosynthesis
Carpinus fangiana, MapMan bin assignment (PLAZA 5.0)

Identifier: 5.6
Parent bin: Lipid metabolism
Child terms with annotated genes: Lipid metabolism > lipid A biosynthesis > UDP-3-O-(3-hydroxymyristoyl)glucosamine N-acyltransferase (LpxD) (1); Lipid metabolism > lipid A biosynthesis > lipid-A-disaccharide synthase (LpxB) (1); Lipid metabolism > lipid A biosynthesis > tetra-acyl-disaccharide kinase (LpxK) (1)

Lipid metabolism > lipid A biosynthesis > UDP-3-O-(3-hydroxymyristoyl)glucosamine N-acyltransferase (LpxD) (1):
Cfa021643

Lipid metabolism > lipid A biosynthesis > lipid-A-disaccharide synthase (LpxB) (1):
Cfa014300

Lipid metabolism > lipid A biosynthesis > tetra-acyl-disaccharide kinase (LpxK) (1):
Cfa020325
